A KEGG organism pathway
Organism: Methyloligella sp. GL2 (Prokaryotes > Bacteria > Alphaproteobacteria > Methyloligella)
The steps and any description are KEGG's general ones. This genome's genes are matched to them by orthology.

Reaction sequence 1:
1. D-Fructose 6-phosphate + D-Glyceraldehyde 3-phosphate <=> D-Erythrose 4-phosphate + D-Xylulose 5-phosphate (R01067, EC 2.2.1.1). Catalysed by transketolase: tkt (HT051_10860).
2. D-Erythrose 4-phosphate + D-Fructose 6-phosphate <=> Sedoheptulose 7-phosphate + D-Glyceraldehyde 3-phosphate. Sedoheptulose 7-phosphate + D-Glyceraldehyde 3-phosphate <=> D-Erythrose 4-phosphate + D-Fructose 6-phosphate (R08575, EC 2.2.1.2). Catalysed by transaldolase: tal (HT051_12020); transaldolase / glucose-6-phosphate isomerase: HT051_05390.
3. Sedoheptulose 7-phosphate + D-Glyceraldehyde 3-phosphate <=> D-Ribose 5-phosphate + D-Xylulose 5-phosphate (R01641, EC 2.2.1.1). Catalysed by transketolase: tkt.
4. D-Xylulose 5-phosphate <=> D-Ribulose 5-phosphate. D-Ribulose 5-phosphate <=> D-Xylulose 5-phosphate (R01529, EC 5.1.3.1). Catalysed by ribulose-phosphate 3-epimerase: HT051_10820.
5. D-Ribulose 5-phosphate <=> D-Ribose 5-phosphate. D-Ribose 5-phosphate <=> D-Ribulose 5-phosphate (R01056, EC 5.3.1.6). Catalysed by ribose 5-phosphate isomerase A: rpiA (HT051_06800).

Reaction sequence 2 (genes listed for only part of it):
1. beta-D-Glucose 6-phosphate => D-Glucono-1,5-lactone 6-phosphate. Reaction R02736 or R10907. No gene is listed for this step.
2. D-Glucono-1,5-lactone 6-phosphate => 6-Phospho-D-gluconate. D-Glucono-1,5-lactone 6-phosphate + H2O <=> 6-Phospho-D-gluconate (R02035, EC 3.1.1.31). Catalysed by 6-phosphogluconolactonase: pgl (HT051_05380).
3. 6-Phospho-D-gluconate => D-Ribulose 5-phosphate. 6-Phospho-D-gluconate + NADP+ <=> D-Ribulose 5-phosphate + CO2 + NADPH + H+ (R01528, EC 1.1.1.44). Catalysed by 6-phosphogluconate dehydrogenase: gnd (HT051_05385). Alternatively: 6-Phospho-D-gluconate + NAD+ <=> D-Ribulose 5-phosphate + CO2 + NADH + H+ (R10221, EC 1.1.1.343). Catalysed by 6-phosphogluconate dehydrogenase: gnd.
4. D-Ribulose 5-phosphate <=> D-Xylulose 5-phosphate. Reaction R01529 (HT051_10820), as in step 4 of reaction sequence 1.
5. From the product of step 3: D-Ribulose 5-phosphate <=> D-Ribose 5-phosphate. Reaction R01056 (rpiA), as in step 5 of reaction sequence 1.
6. D-Ribose 5-phosphate + D-Xylulose 5-phosphate <=> Sedoheptulose 7-phosphate + D-Glyceraldehyde 3-phosphate. Reaction R01641 (tkt), as in step 3 of reaction sequence 1.
7. Sedoheptulose 7-phosphate + D-Glyceraldehyde 3-phosphate <=> D-Erythrose 4-phosphate + D-Fructose 6-phosphate. Reaction R08575 (tal, HT051_05390), as in step 2 of reaction sequence 1.
8. D-Erythrose 4-phosphate + D-Xylulose 5-phosphate <=> D-Fructose 6-phosphate + D-Glyceraldehyde 3-phosphate. Reaction R01067 (tkt), as in step 1 of reaction sequence 1.
9. D-Fructose 6-phosphate <=> alpha-D-Glucose 6-phosphate. alpha-D-Glucose 6-phosphate <=> D-Fructose 6-phosphate (R13199, EC 5.3.1.9). Catalysed by glucose-6-phosphate isomerase: HT051_13410; transaldolase / glucose-6-phosphate isomerase: HT051_05390.
10. alpha-D-Glucose 6-phosphate <=> beta-D-Glucose 6-phosphate (R02739, EC 5.3.1.9). Catalysed by glucose-6-phosphate isomerase: HT051_13410; transaldolase / glucose-6-phosphate isomerase: HT051_05390.

Reaction sequence 3 (genes listed for only part of it):
1. D-Ribulose 5-phosphate + Formaldehyde <=> D-arabino-Hex-3-ulose 6-phosphate. Reaction R05338. No gene is listed for this step.
2. D-arabino-Hex-3-ulose 6-phosphate <=> D-Fructose 6-phosphate. Reaction R05339. No gene is listed for this step.
3. D-Fructose 6-phosphate => D-Fructose 1,6-bisphosphate. ATP + D-Fructose 6-phosphate <=> ADP + D-Fructose 1,6-bisphosphate (R00756, EC 2.7.1.11). Catalysed by ATP-dependent phosphofructokinase / diphosphate-dependent phosphofructokinase: HT051_00305.
4. D-Fructose 1,6-bisphosphate <=> D-Glyceraldehyde 3-phosphate. D-Fructose 1,6-bisphosphate <=> Glycerone phosphate + D-Glyceraldehyde 3-phosphate (R01068, EC 4.1.2.13). Catalysed by fructose-bisphosphate aldolase, class II: fba (HT051_10845).

Further reactions:
D-Ribose 5-phosphate <=> 5-Phospho-alpha-D-ribose 1-diphosphate. ATP + D-Ribose 5-phosphate <=> AMP + 5-Phospho-alpha-D-ribose 1-diphosphate (R01049, EC 2.7.6.1). Catalysed by ribose-phosphate pyrophosphokinase: HT051_05425, HT051_05950.
D-Xylulose 5-phosphate => D-Glyceraldehyde 3-phosphate. D-Xylulose 5-phosphate + Orthophosphate <=> Acetyl phosphate + D-Glyceraldehyde 3-phosphate + H2O (R01621, EC 4.1.2.9). Catalysed by xylulose-5-phosphate/fructose-6-phosphate phosphoketolase: HT051_12025.
D-Fructose 6-phosphate <=> D-Fructose 1,6-bisphosphate. Diphosphate + D-Fructose 6-phosphate <=> Orthophosphate + D-Fructose 1,6-bisphosphate (R00764, EC 2.7.1.90). Catalysed by ATP-dependent phosphofructokinase / diphosphate-dependent phosphofructokinase: HT051_00305.
D-Fructose 1,6-bisphosphate => D-Fructose 6-phosphate. D-Fructose 1,6-bisphosphate + H2O <=> D-Fructose 6-phosphate + Orthophosphate (R00762, EC 3.1.3.11). Catalysed by fructose-1,6-bisphosphatase II: glpX (HT051_10870); fructose-1,6-bisphosphatase II / sedoheptulose-1,7-bisphosphatase: glpX (HT051_08980).
alpha-D-Glucose 6-phosphate <=> beta-D-Fructose 6-phosphate (R02740, EC 5.3.1.9). Catalysed by glucose-6-phosphate isomerase: HT051_13410; transaldolase / glucose-6-phosphate isomerase: HT051_05390.
D-Glycerate => 2-Phospho-D-glycerate. D-Glycerate + ATP <=> 2-Phospho-D-glycerate + ADP (R08572, EC 2.7.1.165). Catalysed by glycerate 2-kinase: HT051_02800.
D-Glucono-1,5-lactone => D-Gluconic acid. D-Glucono-1,5-lactone + H2O <=> D-Gluconic acid (R01519, EC 3.1.1.17). Catalysed by gluconolactonase: HT051_04050.
D-Ribose <=> D-Ribose 5-phosphate. ATP + D-Ribose <=> ADP + D-Ribose 5-phosphate (R01051, EC 2.7.1.15). Catalysed by ribokinase: HT051_05455.
alpha-D-Ribose 1-phosphate <=> D-Ribose 5-phosphate (R01057, EC 5.4.2.2). Catalysed by phosphomannomutase / phosphoglucomutase: HT051_06640.
beta-D-Glucose <=> D-Glucono-1,5-lactone. beta-D-Glucose + NAD+ <=> D-Glucono-1,5-lactone + NADH + H+ (R01520, EC 1.1.1.47). Catalysed by glucose 1-dehydrogenase: HT051_04040.
beta-D-Glucose <=> D-Glucono-1,5-lactone. beta-D-Glucose + NADP+ <=> D-Glucono-1,5-lactone + NADPH + H+ (R01521, EC 1.1.1.47). Catalysed by glucose 1-dehydrogenase: HT051_04040.
Deoxyribose <=> 2-Deoxy-D-ribose 5-phosphate. 2-Deoxy-D-ribose 5-phosphate + ADP <=> Deoxyribose + ATP (R02750, EC 2.7.1.15). Catalysed by ribokinase: HT051_05455.

The pathway described above: Pentose phosphate pathway - Methyloligella sp. GL2
KEGG pathway metg00030
Class: Metabolism > Carbohydrate metabolism

Modules complete in this genome:
PRPP biosynthesis, ribose-5P => PRPP (M00005)
Pentose phosphate pathway, non-oxidative phase, fructose-6P => ribose-5P (M00007)
